A KEGG organism pathway
Organism: Desulfovibrio fairfieldensis (Prokaryotes > Bacteria > Thermodesulfobacteriota > Desulfovibrio)
Derived from the reference map by orthology, which does not show that the pathway is active here.

[Genes]
* AXF13_03710: DNA-directed RNA polymerase subunit beta [K03043; EC 2.7.7.6]
* AXF13_03705: DNA-directed RNA polymerase subunit beta' [K03046; EC 2.7.7.6]
* AXF13_09950: DNA-directed RNA polymerase subunit alpha [K03040; EC 2.7.7.6]
* AXF13_11375: DNA-directed RNA polymerase subunit omega [K03060; EC 2.7.7.6]

The pathway described above: RNA polymerase - Desulfovibrio fairfieldensis
KEGG pathway dfi03020
Class: Genetic Information Processing > Transcription
